A KEGG organism pathway
Organism: Fusobacterium nucleatum subsp. nucleatum ATCC 25586 (Prokaryotes > Bacteria > Fusobacteriota > Fusobacterium)
Projected from a reference pathway through KEGG orthologs, so not all of it need apply to this organism.

Reactions
- Acrylic acid => Propenoyl-CoA. Acetyl-CoA + Acrylic acid <=> Acetate + Propenoyl-CoA (R05509, EC 2.8.3.12). Catalysed by glutaconate CoA-transferase, subunit A: FN0202; glutaconate CoA-transferase, subunit B: FN0203.
- Lactoyl-CoA => (S)-Lactate. Lactoyl-CoA + Acetate <=> (S)-Lactate + Acetyl-CoA (R05508, EC 2.8.3.1). Catalysed by propionate CoA-transferase: FN0814.

Name of this pathway: Styrene degradation - Fusobacterium nucleatum subsp. nucleatum ATCC 25586
KEGG pathway fnu00643
Class: Metabolism > Xenobiotics biodegradation and metabolism
